Pectin degradation in Prosthecomicrobium pneumaticum

Class: Glycan metabolism. Proteins placed by automatic annotation (unreviewed entries).

Sub-pathway: 2-dehydro-3-deoxy-D-gluconate from pectin
Step 4 of 5: 5-dehydro-4-deoxy-D-glucuronate isomerase (EC 5.3.1.17). Genes: kduI (GGQ63_002636, A0A7W9FMZ7)
  5-dehydro-4-deoxy-D-glucuronate = 3-deoxy-D-glycero-2,5-hexodiulosonate [RHEA:23896]
